# RNA processing > messenger ribonucleoparticle (mRNP) export > TREX/THO mRNP trafficking complex > mRNA export adaptor activities

Organism: Avicennia marina
Source: MapMan bin assignment (PLAZA 5.0)

RNA processing > messenger ribonucleoparticle (mRNP) export > TREX/THO mRNP trafficking complex > mRNA export adaptor activities > mRNA-binding adaptor (ALY/Tho4) (3):
- MSTRG.12642
- MSTRG.17839
- MSTRG.2616

RNA processing > messenger ribonucleoparticle (mRNP) export > TREX/THO mRNP trafficking complex > mRNA export adaptor activities > UAP56-associated factor (UIEF) (2):
MSTRG.25681, MSTRG.11919

Identifier: 16.10.1.2
Parent bin: RNA processing > messenger ribonucleoparticle (mRNP) export > TREX/THO mRNP trafficking complex
Child terms with annotated genes: RNA processing > messenger ribonucleoparticle (mRNP) export > TREX/THO mRNP trafficking complex > mRNA export adaptor activities > mRNA-binding adaptor (ALY/Tho4) (3); RNA processing > messenger ribonucleoparticle (mRNP) export > TREX/THO mRNP trafficking complex > mRNA export adaptor activities > UAP56-associated factor (UIEF) (2)
